RNA processing > pre-mRNA splicing > U2-type-intron-specific major spliceosome > U5 small nuclear ribonucleoprotein particle (snRNP) > protein factor (PRPF8/SUS2)
Carpinus fangiana, MapMan bin assignment (PLAZA 5.0)

Identifier: 16.2.1.4.4
Parent bin: RNA processing > pre-mRNA splicing > U2-type-intron-specific major spliceosome > U5 small nuclear ribonucleoprotein particle (snRNP)

Genes assigned to this bin (2):
- Cfa001956
- Cfa023699
